One subsystem of 16bestgem Saccharina japonica, a genome-scale metabolic model of Saccharina japonica: 3 reactions and 4 genes.

1. phosphatidylethanolamine N-methyltransferase
   S-adenosyl-L-methionine + a phosphatidylethanolamine -> a phosphatidyl-N-methylethanolamine + S-adenosyl-L-homocysteine + H+  (cytosol)
   Genes: (SJ21234) or (SJ21370)

2. PLMT
   S-adenosyl-L-methionine + a phosphatidyl-N-methylethanolamine -> a phosphatidyl-N-dimethylethanolamine + H+ + S-adenosyl-L-homocysteine  (cytosol)
   Genes: SJ10416 and SJ15772

3. phosphatidyl-N-dimethylethanolamine N-methyltransferase
   S-adenosyl-L-methionine + a phosphatidyl-N-dimethylethanolamine -> a phosphatidylcholine + S-adenosyl-L-homocysteine + H+  (cytosol)
   Genes: SJ10416 and SJ15772

Genes: SJ21234, SJ21370, SJ10416, SJ15772

Subsystem: phosphatidylcholine biosynthesis V